A KEGG organism pathway
Organism: Ciona intestinalis (yellow sea squirt) (Eukaryotes > Animals > other Chordates > Tunicates)
Genes are placed on KEGG's reference pathway by orthology. The organism may not use every step.

Reaction sequence 1:
Step 1: L-Glutamate => 4-Aminobutanoate. L-Glutamate <=> 4-Aminobutanoate + CO2 (R00261, EC 4.1.1.15). Catalysed by glutamate decarboxylase: gad (448951).
Step 2: 4-Aminobutanoate <=> Succinate semialdehyde. 4-Aminobutanoate + 2-Oxoglutarate <=> Succinate semialdehyde + L-Glutamate (R01648, EC 2.6.1.19). Catalysed by 4-aminobutyrate aminotransferase / (S)-3-amino-2-methylpropionate transaminase: 100177324, 100182719.
Step 3: Succinate semialdehyde => Succinate. Succinate semialdehyde + NAD+ + H2O <=> Succinate + NADH + H+ (R00713, EC 1.2.1.24). Catalysed by succinate-semialdehyde dehydrogenase: 100180018, 100183966.

Further reactions:
  L-Glutamate <=> Ammonia + 2-Oxoglutarate. L-Glutamate + NAD+ + H2O <=> 2-Oxoglutarate + Ammonia + NADH + H+ (R00243, EC 1.4.1.3). Catalysed by glutamate dehydrogenase (NAD(P)+): 100177733.
  L-Glutamate <=> Ammonia + 2-Oxoglutarate. L-Glutamate + NADP+ + H2O <=> 2-Oxoglutarate + Ammonia + NADPH + H+ (R00248, EC 1.4.1.3, 1.4.1.4). Catalysed by glutamate dehydrogenase (NAD(P)+): 100177733; glutamate dehydrogenase (NADP+): 100176644.
  L-Glutamate => L-Glutamine. ATP + L-Glutamate + Ammonia <=> ADP + Orthophosphate + L-Glutamine (R00253, EC 6.3.1.2). Catalysed by glutamine synthetase: 100186158.
  L-Glutamine => Ammonia + L-Glutamate. L-Glutamine + H2O <=> L-Glutamate + Ammonia (R00256, EC 3.5.1.2, 6.3.5.5). Catalysed by glutaminase: 100182760, 100184630; carbamoyl-phosphate synthase / aspartate carbamoyltransferase / dihydroorotase: 108949273.
  L-Glutamine => Carbamoyl phosphate. 2 ATP + L-Glutamine + HCO3- + H2O <=> 2 ADP + Orthophosphate + L-Glutamate + Carbamoyl phosphate (R00575, EC 6.3.5.5). Catalysed by carbamoyl-phosphate synthase / aspartate carbamoyltransferase / dihydroorotase: 108949273.
  2-Oxoglutaramate => 2-Oxoglutarate. 2-Oxoglutaramate + H2O <=> 2-Oxoglutarate + Ammonia (R00269, EC 3.5.1.3). Catalysed by omega-amidase: 100180707.
  L-Glutamine => D-Glucosamine 6-phosphate. L-Glutamine + D-Fructose 6-phosphate <=> L-Glutamate + D-Glucosamine 6-phosphate (R00768, EC 2.6.1.16). Catalysed by glutamine---fructose-6-phosphate transaminase (isomerizing): 100178558.
  L-Glutamine => 5-Phosphoribosylamine. 5-Phosphoribosylamine + Diphosphate + L-Glutamate <=> L-Glutamine + 5-Phospho-alpha-D-ribose 1-diphosphate + H2O (R01072, EC 2.4.2.14). Catalysed by amidophosphoribosyltransferase: 100179384.
  (S)-1-Pyrroline-5-carboxylate <=> L-Glutamate. (S)-1-Pyrroline-5-carboxylate + NAD+ + 2 H2O <=> L-Glutamate + NADH + H+ (R00707, EC 1.2.1.88). Catalysed by 1-pyrroline-5-carboxylate dehydrogenase: 100179556.
  (S)-1-Pyrroline-5-carboxylate <=> L-Glutamate. (S)-1-Pyrroline-5-carboxylate + NADP+ + 2 H2O <=> L-Glutamate + NADPH + H+ (R00708, EC 1.2.1.88). Catalysed by 1-pyrroline-5-carboxylate dehydrogenase: 100179556.
  L-Alanine <=> Pyruvate. L-Alanine + 2-Oxoglutarate <=> Pyruvate + L-Glutamate (R00258, EC 2.6.1.2). Catalysed by alanine transaminase: 100181336.
  L-Alanine => Pyruvate. L-Alanine + Glyoxylate <=> Pyruvate + Glycine (R00369, EC 2.6.1.44). Catalysed by alanine-glyoxylate transaminase / (R)-3-amino-2-methylpropionate-pyruvate transaminase: 100178847.
  2-Oxosuccinamate => Oxaloacetate. 2-Oxosuccinamate + H2O <=> Oxaloacetate + Ammonia (R00348, EC 3.5.1.3). Catalysed by omega-amidase: 100180707.
  L-Aspartate <=> Oxaloacetate. L-Aspartate + 2-Oxoglutarate <=> Oxaloacetate + L-Glutamate (R00355, EC 2.6.1.1). Catalysed by aspartate aminotransferase, cytoplasmic: 100184965; aspartate aminotransferase, mitochondrial: 100179315.
  D-Aspartate => Oxaloacetate. D-Aspartate + H2O + Oxygen <=> Oxaloacetate + Ammonia + Hydrogen peroxide (R00359, EC 1.4.3.1). Catalysed by D-aspartate oxidase: 100185061, 100176921, 113473998.
  L-Asparagine => L-Aspartate. L-Asparagine + H2O <=> L-Aspartate + Ammonia (R00485, EC 3.5.1.1). Catalysed by L-asparaginase / beta-aspartyl-peptidase: 100182906.
  N-Acetyl-L-aspartate => L-Aspartate. N-Acetyl-L-aspartate + H2O <=> Acetate + L-Aspartate (R00488, EC 3.5.1.15). Catalysed by aspartoacylase: 100182260.
  L-Aspartate <=> L-Asparagine. ATP + L-Aspartate + L-Glutamine + H2O <=> AMP + Diphosphate + L-Asparagine + L-Glutamate (R00578, EC 6.3.5.4). Catalysed by asparagine synthase (glutamine-hydrolysing): 100185185, 100180021.
  L-Aspartate => N6-(1,2-Dicarboxyethyl)-AMP. GTP + IMP + L-Aspartate <=> GDP + Orthophosphate + N6-(1,2-Dicarboxyethyl)-AMP (R01135, EC 6.3.4.4). Catalysed by adenylosuccinate synthase: 100177939.
  N6-(1,2-Dicarboxyethyl)-AMP => Fumarate. N6-(1,2-Dicarboxyethyl)-AMP <=> Fumarate + AMP (R01083, EC 4.3.2.2). Catalysed by adenylosuccinate lyase: 100185075.
  L-Aspartate => N-Carbamoyl-L-aspartate. Carbamoyl phosphate + L-Aspartate <=> Orthophosphate + N-Carbamoyl-L-aspartate (R01397, EC 2.1.3.2). Catalysed by carbamoyl-phosphate synthase / aspartate carbamoyltransferase / dihydroorotase: 108949273.
  L-Aspartate => N-(L-Arginino)succinate. ATP + L-Citrulline + L-Aspartate <=> AMP + Diphosphate + N-(L-Arginino)succinate (R01954, EC 6.3.4.5). Catalysed by argininosuccinate synthase: 100176491.
  N-(L-Arginino)succinate => Fumarate. N-(L-Arginino)succinate <=> Fumarate + L-Arginine (R01086, EC 4.3.2.1). Catalysed by argininosuccinate lyase: 100182277.

Compounds on the reference map, across all species:
Ammonia; Pyruvate; L-Glutamate; 2-Oxoglutarate; Oxaloacetate; L-Alanine; Succinate; L-Aspartate; L-Glutamine; Fumarate; L-Asparagine; Citrate; Carbamoyl phosphate; Succinate semialdehyde; 4-Aminobutanoate; D-Glucosamine 6-phosphate; D-Aspartate; N-Carbamoyl-L-aspartate; 2-Oxoglutaramate; N-Acetyl-L-aspartate; 2-Oxosuccinamate; 5-Phosphoribosylamine; N-(L-Arginino)succinate; N6-(1,2-Dicarboxyethyl)-AMP; (S)-1-Pyrroline-5-carboxylate; N-Acetylaspartylglutamate; beta-Citryl-L-glutamate; N-Acetylaspartylglutamylglutamate

The pathway described above: Alanine, aspartate and glutamate metabolism - Ciona intestinalis (yellow sea squirt)
KEGG pathway cin00250
Class: Metabolism > Amino acid metabolism

Modules complete in this genome:
  GABA (gamma-Aminobutyrate) shunt (M00027)

Related pathways:
  Glycolysis / Gluconeogenesis; Citrate cycle (TCA cycle); Arginine biosynthesis; Purine metabolism; Pyrimidine metabolism; Glycine, serine and threonine metabolism; Arginine and proline metabolism; Histidine metabolism; beta-Alanine metabolism; D-Amino acid metabolism; Glutathione metabolism; Amino sugar and nucleotide sugar metabolism; Pyruvate metabolism; Glyoxylate and dicarboxylate metabolism; Butanoate metabolism; Nicotinate and nicotinamide metabolism; Pantothenate and CoA biosynthesis; Porphyrin metabolism; Nitrogen metabolism
